One subsystem of Gut microbiome atlas model msp_1010, a genome-scale metabolic model of unclassified Lachnospiraceae (metagenomic species pangenome msp_1010): 5 reactions.
The model file names no subsystems; reactions are grouped by the subsystem or pathway that their identifiers have in BiGG, VMH, KEGG or MetaCyc, so a group may be only a fragment of its pathway.

1. sn-Glycerol-3-phosphate:NAD+ 2-oxidoreductase, EC 1.1.1.8, 1.1.1.94, 1.1.1.261
   NADH + H+ + Glycerone-phosphate -> NAD + Glycerol-3-phosphate  (cytosol)

2. CDPdiacylglycerol:sn-glycerol-3-phosphate 3-phosphatidyltransferase, EC 2.7.8.5
   Glycerol-3-phosphate + CDP-diacylglycerol -> CMP + Phosphatidylglycerophosphate  (cytosol)

3. CTP:phosphatidate cytidyltransferase, EC 2.7.7.41
   CTP + 1,2-diacyl-sn-glycerol 3-phosphate <-> PPi + CDP-diacylglycerol  (cytosol)

4. Phsophatidyl-L-serine carboxy-lyase, EC 4.1.1.65
   H+ + ps_BS -> CO2 + Phosphatidylethanolamine  (cytosol)

5. cardiolipin synthase, EC 2.7.8.-
   2 Phosphatidylglycerol <-> Glycerol + Cardiolipin  (cytosol)

Subsystem: Glycerophospholipid metabolism